Cell cycle organisation > mitosis and meiosis > metaphase to anaphase transition
Spirodela polyrhiza, MapMan bin assignment (PLAZA 5.0)

Identifier: 13.3.3
Parent bin: Cell cycle organisation > mitosis and meiosis
Child terms with annotated genes: Cell cycle organisation > mitosis and meiosis > metaphase to anaphase transition > Anaphase-Promoting Complex/Cyclosome (APC/C)-dependent ubiquitination (16)

Cell cycle organisation > mitosis and meiosis > metaphase to anaphase transition > Anaphase-Promoting Complex/Cyclosome (APC/C)-dependent ubiquitination (16):
Spipo0G0049800, Spipo0G0136800, Spipo11G0017700, Spipo12G0009500, Spipo12G0035500, Spipo12G0039700, Spipo12G0053700, Spipo19G0006300, Spipo23G0036900, Spipo27G0016000, Spipo30G0010600, Spipo4G0104100, Spipo5G0028200, Spipo6G0045500, Spipo8G0020900, Spipo8G0022100
